Organism: Chrysochromulina tobinii. Proteins placed by automatic annotation (unreviewed entries).

Sub-pathway: N(2)-acetyl-L-ornithine from L-glutamate
Step 1 of 4: amino-acid N-acetyltransferase (EC 2.3.1.1); glutamate N-acetyltransferase (EC 2.3.1.35). Genes: Ctob_003347 (A0A0M0J7M0)
  L-glutamate + acetyl-CoA = N-acetyl-L-glutamate + CoA + H(+) [RHEA:24292]
  N(2)-acetyl-L-ornithine + L-glutamate = N-acetyl-L-glutamate + L-ornithine [RHEA:15349]

Not placed at a step:
Other members. Genes: Ctob_006444 (A0A0M0JYR8), Ctob_011898 (A0A0M0JYT6)

Pathway: L-arginine biosynthesis (amino-acid biosynthesis) in Chrysochromulina tobinii.
